MapMan bin: Solute transport > carrier-mediated transport > solute transporter (MTCC)
Species: Hordeum vulgare
Database: MapMan bin assignment (PLAZA 5.0)
Identifier: 24.2.13
Parent bin: Solute transport > carrier-mediated transport

Genes assigned to this bin (58):
- Horvu_MOREX_3H01G296100
- Horvu_MOREX_4H01G333700
- Horvu_MOREX_3H01G689300
- Horvu_MOREX_7H01G526200
- Horvu_MOREX_6H01G270700
- Horvu_MOREX_3H01G193800
- Horvu_MOREX_1H01G396600
- Horvu_MOREX_5H01G679800
- Horvu_MOREX_3H01G396800
- Horvu_MOREX_6H01G251100
- Horvu_MOREX_3H01G271900
- Horvu_MOREX_4H01G374200
- Horvu_MOREX_3H01G611600
- Horvu_MOREX_5H01G404600
- Horvu_MOREX_7H01G664900
- Horvu_MOREX_4H01G303000
- Horvu_MOREX_6H01G434000
- Horvu_MOREX_7H01G249500
- Horvu_MOREX_5H01G724600
- Horvu_MOREX_5H01G392200
- Horvu_MOREX_7H01G565600
- Horvu_MOREX_4H01G178800
- Horvu_MOREX_6H01G380200
- Horvu_MOREX_1H01G601300
- Horvu_MOREX_1H01G526600
- Horvu_MOREX_2H01G184300
- Horvu_MOREX_3H01G064500
- Horvu_MOREX_3H01G194800
- Horvu_MOREX_4H01G441000
- Horvu_MOREX_4H01G339200
- Horvu_MOREX_4H01G336400
- Horvu_MOREX_3H01G270300
- Horvu_MOREX_4H01G308200
- Horvu_MOREX_4H01G460100
- Horvu_MOREX_2H01G471800
- Horvu_MOREX_5H01G162700
- Horvu_MOREX_5H01G522200
- Horvu_MOREX_1H01G516700
- Horvu_MOREX_3H01G033300
- Horvu_MOREX_3H01G192400
- Horvu_MOREX_1H01G316300
- Horvu_MOREX_2H01G471700
- Horvu_MOREX_4H01G459800
- Horvu_MOREX_3H01G242700
- Horvu_MOREX_5H01G265300
- Horvu_MOREX_1H01G377300
- Horvu_MOREX_1H01G168300
- Horvu_MOREX_5H01G461900
- Horvu_MOREX_2H01G471500
- Horvu_MOREX_5H01G570400
- Horvu_MOREX_4H01G067500
- Horvu_MOREX_5H01G382500
- Horvu_MOREX_5H01G435700
- Horvu_MOREX_6H01G503500
- Horvu_MOREX_3H01G165300
- Horvu_MOREX_1H01G197000
- Horvu_MOREX_2H01G552100
- Horvu_MOREX_1H01G316400
